Organism: Lolium perenne
Source: MapMan bin assignment (PLAZA 5.0)

Protein kinase (3):
V3.Lp_chr3_0G16248, V3.Lp_chr5_0G10910, V3.Lp_chr7_0.1G9934

Protein kinase (3):
V3.Lp_chr4_0G20352, V3.Lp_chr2_0G21902, V3.Lp_chr7_0.1G6940

Signalling protein kinase (6):
V3.Lp_scaffold_672G44, V3.Lp_chr7_0.1G8118, V3.Lp_chr1_0G11436, V3.Lp_chr2_0G24706, V3.Lp_chr4_0G27092, V3.Lp_chr1_0G10528

MapMan bin: Phytohormone action > brassinosteroid > perception and signal transduction > receptor complex
Identifier: 11.3.2.1
Parent bin: Phytohormone action > brassinosteroid > perception and signal transduction
Child terms with annotated genes: Phytohormone action > brassinosteroid > perception and signal transduction > receptor complex > receptor protein kinase (BRI/BRL) (3); Phytohormone action > brassinosteroid > perception and signal transduction > receptor complex > co-receptor protein kinase (BAK/SERK) (3); Phytohormone action > brassinosteroid > perception and signal transduction > receptor complex > signalling protein kinase (BSK) (6)
